# Butanoate metabolism - Paenibacillus dendritiformis
KEGG pathway pdy00650
Organism: Paenibacillus dendritiformis (Prokaryotes > Bacteria > Bacilli > Paenibacillus)
Derived from the reference map by orthology, which does not show that the pathway is active here.
Only part of this genome's gene assignments is listed here.
Class: Metabolism > Carbohydrate metabolism

[Reactions]
- Acetyl-CoA <=> Acetoacetyl-CoA. 2 Acetyl-CoA <=> CoA + Acetoacetyl-CoA (R00238, EC 2.3.1.9). Catalysed by acetyl-CoA C-acetyltransferase: QJQ58_08180, QJQ58_15995.
- (S)-3-Hydroxy-3-methylglutaryl-CoA => Acetoacetate + Acetyl-CoA. (S)-3-Hydroxy-3-methylglutaryl-CoA <=> Acetyl-CoA + Acetoacetate (R01360, EC 4.1.3.4). Catalysed by hydroxymethylglutaryl-CoA lyase: QJQ58_07010.
- Succinate semialdehyde => Succinate. Succinate semialdehyde + NAD+ + H2O <=> Succinate + NADH + H+ (R00713, EC 1.2.1.16). Catalysed by succinate-semialdehyde dehydrogenase / glutarate-semialdehyde dehydrogenase: QJQ58_17510, QJQ58_17960.
- Succinate semialdehyde => Succinate. Succinate semialdehyde + NADP+ + H2O <=> Succinate + NADPH + H+ (R00714, EC 1.2.1.16, 1.2.1.79). Catalysed by succinate-semialdehyde dehydrogenase / glutarate-semialdehyde dehydrogenase: QJQ58_17510, QJQ58_17960.
- Acetoacetate <=> Acetoacetyl-CoA. Succinyl-CoA + Acetoacetate <=> Succinate + Acetoacetyl-CoA (R00410, EC 2.8.3.5). Catalysed by 3-oxoacid CoA-transferase subunit A: QJQ58_08195; 3-oxoacid CoA-transferase subunit B: QJQ58_08190.
- Succinate <=> Fumarate. Quinone + Succinate <=> Hydroquinone + Fumarate (R02164, EC 1.3.5.1). Catalysed by succinate dehydrogenase flavoprotein subunit: sdhA (QJQ58_15420); succinate dehydrogenase iron-sulfur subunit: sdhB (QJQ58_15415).
- Pyruvate => Acetyl-CoA. Acetyl-CoA + Formate <=> CoA + Pyruvate (R00212, EC 2.3.1.54). Catalysed by formate C-acetyltransferase: pflB (QJQ58_03200).
- Pyruvate => (S)-2-Acetolactate. (S)-2-Acetolactate + CO2 <=> 2 Pyruvate (R00226, EC 2.2.1.6). Catalysed by acetolactate synthase I/II/III large subunit: QJQ58_17955, QJQ58_25345, ilvB (QJQ58_29210); acetolactate synthase I/III small subunit: ilvN (QJQ58_29215).
- (R)-Acetoin <=> (R,R)-Butane-2,3-diol. (R,R)-Butane-2,3-diol + NAD+ <=> (R)-Acetoin + NADH + H+ (R02946, EC 1.1.1.4). Catalysed by (R,R)-butanediol dehydrogenase / meso-butanediol dehydrogenase / diacetyl reductase: QJQ58_17975.
- Diacetyl => (R)-Acetoin. (R)-Acetoin + NAD+ <=> Diacetyl + NADH + H+ (R02855, EC 1.1.1.303). Catalysed by (R,R)-butanediol dehydrogenase / meso-butanediol dehydrogenase / diacetyl reductase: QJQ58_17975.
- Pyruvate => Acetyl-CoA. 2 Reduced ferredoxin + Acetyl-CoA + CO2 + 2 H+ <=> 2 Oxidized ferredoxin + Pyruvate + CoA (R01196, EC 1.2.7.1, 1.2.7.11). Catalysed by pyruvate ferredoxin oxidoreductase alpha subunit: QJQ58_13890; pyruvate ferredoxin oxidoreductase gamma subunit: QJQ58_13895; 2-oxoglutarate/2-oxoacid ferredoxin oxidoreductase subunit alpha: QJQ58_11050; 2-oxoglutarate/2-oxoacid ferredoxin oxidoreductase subunit beta: QJQ58_11045.
- Butanal => Butanoyl-CoA. Butanal + CoA + NAD+ <=> Butanoyl-CoA + NADH + H+ (R01172, EC 1.2.1.10). Catalysed by acetaldehyde dehydrogenase (acetylating): QJQ58_07160, QJQ58_27380; acetaldehyde dehydrogenase / alcohol dehydrogenase: adhE (QJQ58_03195); acetaldehyde dehydrogenase: QJQ58_25350.
- Crotonoyl-CoA <=> (S)-3-Hydroxybutanoyl-CoA. (S)-3-Hydroxybutanoyl-CoA <=> Crotonoyl-CoA + H2O (R03026, EC 4.2.1.150, 4.2.1.17). Catalysed by enoyl-CoA hydratase: QJQ58_17485; short-chain-enoyl-CoA hydratase: QJQ58_07015.
- (S)-3-Hydroxybutanoyl-CoA <=> Acetoacetyl-CoA. (S)-3-Hydroxybutanoyl-CoA + NAD+ <=> Acetoacetyl-CoA + NADH + H+ (R01975, EC 1.1.1.35). Catalysed by 3-hydroxyacyl-CoA dehydrogenase: QJQ58_17395.
- (S)-3-Hydroxybutanoyl-CoA <=> Acetoacetyl-CoA. (S)-3-Hydroxybutanoyl-CoA + NADP+ <=> Acetoacetyl-CoA + NADPH + H+ (R01976, EC 1.1.1.157). Catalysed by 3-hydroxybutyryl-CoA dehydrogenase: QJQ58_04430, QJQ58_11940, QJQ58_12095, QJQ58_17470, QJQ58_17475.
- meso-2,3-Butanediol <=> (S)-Acetoin. meso-2,3-Butanediol + NAD+ <=> (S)-Acetoin + NADH + H+ (R10504, EC 1.1.1.-). Catalysed by (R,R)-butanediol dehydrogenase / meso-butanediol dehydrogenase / diacetyl reductase: QJQ58_17975.
